Oxidative phosphorylation in Polypedilum leei

Class: Energy metabolism. Proteins placed by automatic annotation (unreviewed entries).

Member: cytochrome-c oxidase (EC 7.1.1.9). Genes: CO1 (A0A068EL46)
  4 Fe(II)-[cytochrome c] + O2 + 8 H(+)(in) = 4 Fe(III)-[cytochrome c] + 2 H2O + 4 H(+)(out) [RHEA:11436]
